Protoheme biosynthesis in Agromyces hippuratus

Class: Porphyrin-containing compound metabolism. Proteins placed by automatic annotation (unreviewed entries).

Member: coproporphyrinogen III oxidase (coproporphyrin-forming) (EC 1.3.3.15). Genes: BJY17_002617 (A0A852X054)
  coproporphyrinogen III + 3 O2 = coproporphyrin III + 3 H2O2 [RHEA:43436]
Member: coproporphyrin ferrochelatase (EC 4.99.1.9). Genes: cpfC (BJY17_002633, A0A852WV24)
  Fe-coproporphyrin III + 2 H(+) = coproporphyrin III + Fe(2+) [RHEA:49572]
